Clusters of the STRING functional association network
Organism: Macaca mulatta
Each line gives the genes, then the name.

EDC4, DCP2, PATL1, XRN1, DCP1A, DDX6, DCP1B, EDC3 -> mRNA decay by 5 to 3 exoribonuclease
CNOT11, NOCT, CNOT10, CNOT1, CNOT4, TNKS1BP1, CNOT6, TOB1, CNOT2, CNOT8, CNOT7, CNOT3, CNOT6L, TOB2, BTG1 -> CCR4-NOT complex, and Tob1/2
CNOT11, CNOT10, CNOT1, CNOT4, CNOT6, CNOT2, CNOT8, CNOT7, CNOT3, CNOT6L -> CCR4-NOT complex
CNOT1, CNOT4, CNOT2, CNOT8, CNOT3 -> CCR4-NOT core complex
GBX2, GM2A, DIP2C, THBS4, ZFP36L1, ZFP36L2 -> Mixed, incl. Tis11B-like protein, N-terminal, and Rhombomere 2 development
NXF1, RAE1, NUP42, NUP153, POM121C, TMEM123, NDC1, PPIL6, NUP43, NUP88, NUP160, NUP188, NXT2, NUP210L, NUP210, LEKR1, NCOA5, NUP58, NXF3, NUP54, NXT1, NUP62, F6PMJ6_MACMU, NUP107, LOC693880, LOC706140, RANBP2, GLE1, ENSMMUP00000047529, NUP155, NUP205, NUP35, NUP98, NUP85, NUP93, AHCTF1, NUP133, NUP62CL, NUP50, TPR, AAAS, NUP37, NUP214 -> Regulation of Glucokinase by Glucokinase Regulatory Protein, and Nuclear RNA export factor complex
NXF1, RAE1, NUP42, NUP153, NDC1, NUP43, NUP88, NUP160, NUP188, NXT2, NUP210L, NUP210, LEKR1, NCOA5, NUP58, NXF3, NUP54, NXT1, NUP62, NUP107, LOC693880, LOC706140, RANBP2, GLE1, NUP155, NUP205, NUP35, NUP98, NUP85, NUP93, AHCTF1, NUP133, NUP62CL, NUP50, TPR, AAAS, NUP37, NUP214 -> Regulation of Glucokinase by Glucokinase Regulatory Protein, and Nuclear RNA export factor complex
RAE1, NUP153, NDC1, NUP43, NUP88, NUP160, NUP188, NUP210, NCOA5, NUP58, NUP54, NUP62, NUP107, RANBP2, GLE1, NUP155, NUP205, NUP35, NUP98, NUP85, NUP93, AHCTF1, NUP133, NUP62CL, NUP50, TPR, AAAS, NUP37, NUP214 -> Regulation of Glucokinase by Glucokinase Regulatory Protein
NDC1, NUP43, NUP88, NUP160, NUP188, NUP58, NUP54, NUP62, NUP107, RANBP2, NUP155, NUP205, NUP35, NUP98, NUP85, NUP93, AHCTF1, NUP133, NUP62CL, AAAS, NUP37, NUP214 -> Regulation of Glucokinase by Glucokinase Regulatory Protein
NUP43, NUP88, NUP160, NUP188, NUP107, RANBP2, NUP155, NUP205, NUP35, NUP98, NUP85, NUP93, AHCTF1, NUP133, NUP37, NUP214 -> Regulation of Glucokinase by Glucokinase Regulatory Protein
NUP88, NUP188, RANBP2, NUP155, NUP205, NUP98, NUP93, NUP214 -> Nuclear pore inner ring, and Regulation of Glucokinase by Glucokinase Regulatory Protein
NUP43, NUP160, NUP107, NUP85, NUP133, NUP37 -> Nuclear pore outer ring
NXF1, NXT2, NXF3, NXT1, LOC706140 -> Nuclear RNA export factor complex
XPOT, SENP2, IPO5, KPNA1, F6VLV0_MACMU, KPNA2, XPO6, KPNA7, CSE1L, KPNB1, KPNA3, NPM2, XPO1, ADGRD1, TNPO3, KPNA6, TNPO1, KPNA5, KPNA4, RANBP1, LOC114669927, SNUPN, RAN, IPO7, RANGAP1, RCC1 -> Nucleocytoplasmic carrier activity, and Exportin-2, central domain
SENP2, IPO5, KPNA1, KPNA2, KPNA7, CSE1L, KPNB1, KPNA3, XPO1, ADGRD1, KPNA6, KPNA5, KPNA4, RANBP1, LOC114669927, SNUPN, RAN, RANGAP1, RCC1 -> Mixed, incl. Importin-alpha, importin-beta-binding domain, and Ribosomal protein import into nucleus
KPNA1, CSE1L, KPNB1, KPNA3, XPO1, ADGRD1, KPNA6, KPNA4, RANBP1, SNUPN, RAN, RANGAP1, RCC1 -> Mixed, incl. NLS-dependent protein nuclear import complex, and Exportin-1/5
KPNB1, XPO1, ADGRD1, RANBP1, SNUPN, RAN, RANGAP1, RCC1 -> Mixed, incl. RNA import into nucleus, and Exportin-1/5
KPNA1, CSE1L, KPNA3, KPNA6, KPNA4 -> Atypical Arm repeat
XPOT, XPO6, NPM2, TNPO3, TNPO1, IPO7 -> Exportin-1/Importin-beta-like, and Exportin 4/7-like
SUMO3-2, ZMIZ2, TDP1, SPRTN, UBA2, TOP2B, TOP1, SENP7, GCNA, PIAS1, TRAIP, SENP1, KCTD2, TDP2, LOC713290, SUMO1, SENP6, SUMO3, RNF4, SAE1, PIAS4, UBE2I, PIAS2, LOC712329, LOC699185, JPT1, FEM1C, IPO13, TOP1MT -> Mixed, incl. Protein sumoylation, and Topoisomerase
SUMO3-2, ZMIZ2, UBA2, SENP7, PIAS1, SENP1, KCTD2, SUMO1, SUMO3, RNF4, SAE1, PIAS4, UBE2I, PIAS2, LOC712329, LOC699185, JPT1, IPO13 -> SUMO is proteolytically processed, and Zinc finger, MIZ-type
SUMO3-2, UBA2, PIAS1, SENP1, SUMO1, RNF4, SAE1, PIAS4, UBE2I, PIAS2, LOC712329, LOC699185 -> Mixed, incl. Small protein activating enzyme binding, and PINIT domain
UBA2, PIAS1, SUMO1, SAE1, UBE2I, LOC699185 -> Small protein activating enzyme binding, and PINIT domain
TDP1, TOP2B, TOP1, TDP2, TOP1MT -> DNA topoisomerase I, and tyrosyl-DNA phosphodiesterase activity
TSTD1, MOCS2, MOCS1, ACSF2, ENSMMUP00000061115, TSTD3, ENSMMUP00000066130, ENSMMUP00000066920, ENSMMUP00000075586, ENSMMUP00000076795, ENSMMUP00000079886, ENSMMUP00000080888 -> Mixed, incl. Molybdopterin synthase complex, and Sulfide oxidation to sulfate
ACSF2, ENSMMUP00000061115, TSTD3, ENSMMUP00000075586, ENSMMUP00000076795, ENSMMUP00000079886, ENSMMUP00000080888 -> Mixed, incl. Thiosulfate sulfurtransferase activity, and Cyclophilin-like domain superfamily
SUSD5, GEMIN6, GEMIN8, PRR36, IQCN, GEMIN5, GLT8D2, GEMIN2, TDRD6, GEMIN4, C10H22orf46, RPH3A, POLR1D, STRAP, LOC100424620, NRIP2, SMN1, DDX20, LOC708538, GEMIN7, GEMIN7-2 -> SMN complex, and Pectin metabolic process
GEMIN6, GEMIN8, PRR36, IQCN, GEMIN5, GEMIN2, GEMIN4, C10H22orf46, POLR1D, STRAP, LOC100424620, SMN1, DDX20, GEMIN7, GEMIN7-2 -> SMN complex, and Domain of unknown function (DUF4596)
GEMIN6, GEMIN8, GEMIN5, GEMIN2, GEMIN4, STRAP, SMN1, DDX20, GEMIN7, GEMIN7-2 -> SMN complex
GEMIN8, GEMIN5, GEMIN2, GEMIN4, DDX20 -> SMN complex
QKI, MBNL3, CELF5, CLCN1, CEBPD, MBNL1, CELF3, ZNF333, EWSR1, ESRP2, PCBP4, MBNL2, GRHL1, RBM38, RBFOX2, ESRP1, CELF2, CELF4, CNBP, ZNF816, IGBP1, ZCCHC24, HNRNPC-2, RBPMS, RBM47 -> Mixed, incl. CELF-3/4/5/6, RNA recognition motif 1, and FGFR2 alternative splicing
QKI, MBNL3, CELF5, CLCN1, CEBPD, MBNL1, CELF3, EWSR1, PCBP4, MBNL2, RBFOX2, CELF2, CELF4, CNBP, HNRNPC-2, RBPMS -> Mixed, incl. CELF-3/4/5/6, RNA recognition motif 1, and Regulatory region RNA binding
QKI, MBNL3, CELF5, CLCN1, MBNL1, PCBP4, MBNL2, RBFOX2, CNBP, RBPMS -> Mixed, incl. Regulatory region RNA binding, and RNA binding protein fox-1 homolog 1-3
MBNL3, CELF5, CLCN1, MBNL2, CNBP -> Mixed, incl. Voltage gated chloride channel, and CELF-3/4/5/6, RNA recognition motif 1
QKI, MBNL1, PCBP4, RBFOX2, RBPMS -> Mixed, incl. Regulatory region RNA binding, and RNA binding protein fox-1 homolog 1-3
CEBPD, CELF3, EWSR1, CELF2, CELF4, HNRNPC-2 -> Mixed, incl. CELF-3/4/5/6, RNA recognition motif 1, and CELF1/2, RNA recognition motif 1
ZNF333, GRHL1, ESRP1, ZCCHC24, RBM47 -> Mixed, incl. Zinc knuckle CX2CX3GHX4C, and HnRNP R/Q splicing factor
CPEB2, AGO4, RPP40, FSIP1, AGO2, TSEN2, RPP38, TNRC6C, XPO5, SND1, POP4, TRMT10C, MAP1B, TARBP2, TNRC6A, RPP25L, TSEN54, RPP30, TNRC6B, FXR1, HSD17B10, PURA, TSN, ARFGAP2, LOC100430352, MTDH, AGO3, STAU2, MECP2, AGO1, CPEB3, FMR1, CDKL5, DROSHA, TENT2, POP5, ENSMMUP00000065317, TSNAX, DGCR8, ORMDL1, MRFAP1, PRORP, TSEN15, DICER1, POP7, PRKRA, POP1, TSEN34, FXR2, ZNF536, CPEB4 -> Mixed, incl. Endoribonuclease complex, and Messenger ribonucleoprotein complex
AGO4, RPP40, FSIP1, AGO2, TSEN2, RPP38, TNRC6C, XPO5, SND1, POP4, TRMT10C, TARBP2, TNRC6A, RPP25L, TSEN54, RPP30, TNRC6B, HSD17B10, TSN, ARFGAP2, MTDH, AGO3, AGO1, DROSHA, POP5, ENSMMUP00000065317, TSNAX, DGCR8, ORMDL1, MRFAP1, PRORP, TSEN15, DICER1, POP7, PRKRA, POP1, TSEN34 -> Endoribonuclease complex, and Argonaute hook domain
AGO4, RPP40, FSIP1, AGO2, RPP38, TNRC6C, XPO5, SND1, POP4, TRMT10C, TARBP2, TNRC6A, RPP25L, RPP30, TNRC6B, HSD17B10, TSN, MTDH, AGO3, AGO1, DROSHA, POP5, ENSMMUP00000065317, TSNAX, DGCR8, PRORP, DICER1, POP7, PRKRA, POP1 -> Endoribonuclease complex, and Argonaute hook domain
